Cytoskeleton organisation > microtubular network > Kinesin microtubule-based motor protein activities > motor protein (Kinesin-10)
Zea mays, MapMan bin assignment (PLAZA 5.0)

Identifier: 20.1.3.9
Parent bin: Cytoskeleton organisation > microtubular network > Kinesin microtubule-based motor protein activities

Genes assigned to this bin (4):
LOC100280432, LOC100273492, LOC103635760, LOC100278444
